23S rRNA modification in Delftia acidovorans SPH-1

Genome GCF_000018665.1 (Betaproteobacteria); 8 of 12 orthologous groups present.

- RlmE, 23S rRNA U2552 (ribose-2'-O)-methylase RlmE/FtsJ (COG0293; EC 2.1.1.166): DACI_RS24885 (WP_012206725.1, 217 aa)
- RlmH, 23S rRNA pseudoU1915 N3-methylase RlmH (COG1576; EC 2.1.1.177): DACI_RS17775 (WP_012205361.1, 155 aa)
- RlmJ, 23S rRNA A2030 N6-methylase RlmJ (COG2961; EC 2.1.1.266): DACI_RS29900 (WP_012207712.1, 290 aa)
- RlmK, 23S rRNA G2069 N7-methylase RlmK or C1962 C5-methylase RlmI (COG1092; EC 2.1.1.264): DACI_RS16900 (WP_012205195.1, 319 aa)
- RlmL, 23S rRNA G2445 N2-methylase RlmL (COG0116; EC 2.1.1.173): DACI_RS03485 (WP_012202615.1, 426 aa)
- RlmN, 23S rRNA A2503 and tRNA A37 adenine C2-methylase RlmN (COG0820; EC 2.1.1.192): DACI_RS25390 (WP_043782590.1, 374 aa)
- RlhA, 23S rRNA C2501 and tRNA U34 5'-hydroxylation protein RlhA/YrrN/YrrO (COG0826): DACI_RS12280 (WP_012204375.1, 462 aa), DACI_RS24295 (WP_012206610.1, 668 aa)
- RluA, 23S rRNA- or tRNA-specific pseudouridine synthase RluA (COG0564; EC 5.4.99.28;EC 5.4.99.29): DACI_RS12390 (WP_043781338.1, 289 aa), DACI_RS21440 (WP_012206054.1, 305 aa), DACI_RS21825 (WP_085930575.1, 218 aa), DACI_RS25410 (WP_012206825.1, 356 aa), DACI_RS26690 (WP_034396692.1, 353 aa)
Not found in this genome: RlmF (COG3129), RlmM (COG2933), MrnC (COG1939), YhaM (COG3481)
